Organism: Metarhizium anisopliae BRIP 53293. Proteins placed by automatic annotation (unreviewed entries).

Sub-pathway: (R)-lactate from methylglyoxal
Step 1 of 2: lactoylglutathione lyase (EC 4.4.1.5). Genes: H634G_03157 (A0A0D9P6Q9)
  (R)-S-lactoylglutathione = methylglyoxal + glutathione [RHEA:19069]
Step 2 of 2: hydroxyacylglutathione hydrolase (EC 3.1.2.6). Genes: H634G_06811 (A0A0D9NV03)
  an S-(2-hydroxyacyl)glutathione + H2O = a 2-hydroxy carboxylate + glutathione + H(+) [RHEA:21864]

Pathway: methylglyoxal degradation (secondary metabolite metabolism) in Metarhizium anisopliae BRIP 53293.
